# A6HQR8
Organism: Rattus norvegicus (translated from human by orthology)
Identifier: A6HQR8

Regulation collected from pathway and interaction resources:
Gfi1 represses transcription of A6HQR8 [ExTRI, SIGNOR, TRRUST, DoRothEA confidence D; PMID 15947108, 17207994]
A6HC66 regulates transcription of A6HQR8 [HTRIdb; PMID 19828020]
D3ZGG0 induces transcription of A6HQR8 [NTNU.Curated; PMID 23307792]
E2f4 induces transcription of A6HQR8 [ARACNe-GTEx, DoRothEA-A, HTRI, HTRIdb, PAZAR, DoRothEA confidence A; PMID 11799066]
Mbd4 induces transcription of A6HQR8 [SIGNOR; PMID 23195996]
Nfkb1 induces transcription of A6HQR8 [RegNetwork, TRED, TRRUST, DoRothEA confidence A; PMID 19928584]
Rela induces transcription of A6HQR8 [TRRUST, DoRothEA confidence D; PMID 19928584]
Rxra represses transcription of A6HQR8 [ExTRI, NTNU.Curated; PMID 23307792]
Thra (Thyroid hormone receptor alpha) induces transcription of A6HQR8 [NTNU.Curated; PMID 23307792]